Spermidine biosynthesis in Thalassotalea euphylliae

Class: Amine and polyamine biosynthesis. Proteins placed by automatic annotation (unreviewed entries).

Sub-pathway: spermidine from putrescine
Step 1 of 1: spermidine synthase (EC 2.5.1.16). Genes: speE (DXX94_04445, A0A3E0TZX0), speE (DXX94_13640, A0A3E0U531), speE (DXX94_15695, A0A3E0U818)
  S-adenosyl 3-(methylsulfanyl)propylamine + putrescine = S-methyl-5'-thioadenosine + spermidine + H(+) [RHEA:12721]
